EMBL GEMs Streptococcus ictaluri 707 05: Membrane Metabolism
Organism: Streptococcus ictaluri 707 05
9 reactions.
The model file names no subsystems; reactions are grouped by the subsystem or pathway that their identifiers have in BiGG, VMH, KEGG or MetaCyc, so a group may be only a fragment of its pathway.

1. FASm220
   3 H+ + (S)-Methylmalonyl-CoA + 2 NADPH + Arachidic acid => CO2 + CoA + H2O + 2 NADP+ + Methyl behenic acid  (cytosol)

2. FASm240
   3 H+ + (S)-Methylmalonyl-CoA + 2 NADPH + Methyl behenic acid => CO2 + CoA + H2O + 2 NADP+ + Dimethyl lignoceric acid  (cytosol)

3. FASm260
   3 H+ + (S)-Methylmalonyl-CoA + 2 NADPH + Dimethyl lignoceric acid => CO2 + CoA + H2O + 2 NADP+ + Tri-methyl hexacosanoate  (cytosol)

4. FASm280
   3 H+ + (S)-Methylmalonyl-CoA + 2 NADPH + Tri-methyl hexacosanoate => CO2 + CoA + H2O + 2 NADP+ + Tetra-methyl octacosanoate  (cytosol)

5. PDIMAS
   2 H+ + 2 Tetra-methyl octacosanoate + Phthiocerol A => 2 H2O + Phthiocerol dimycocerosate A (Mtb)  (cytosol)

6. PREPTHS
   14 H+ + 2 Malonyl-CoA + 2 (S)-Methylmalonyl-CoA + 10 NADPH + Eicosanoyl-ACP (n-C20:0) => 2 CO2 + 4 CoA + 5 H2O + 10 NADP+ + Phthiocerol precursor bound ACP  (cytosol)

7. PREPHACPH
   H2O + Phthiocerol precursor bound ACP => Acyl carrier protein + H+ + Phthiocerol precursor  (cytosol)

8. PHTHDLS
   H+ + Phthiocerol precursor => CO2 + Phthiodolone  (cytosol)

9. PHTHS
   S-Adenosyl-L-methionine + NADPH + Phthiodolone => S-Adenosyl-L-homocysteine + NADP+ + Phthiocerol A  (cytosol)